Organism: Campylobacter hominis ATCC BAA-381. Proteins placed by automatic annotation (unreviewed entries).

Other members. Genes: metK (CHAB381_1103, A7I2B8)

Pathway: S-adenosyl-L-methionine biosynthesis (amino-acid biosynthesis) in Campylobacter hominis ATCC BAA-381.
